# Photosynthesis > calvin cycle > fructose-1,6-bisphosphatase

Organism: Arabidopsis thaliana
Source: MapMan bin assignment (PLAZA 5.0)

Genes assigned to this bin (1):
- HCEF1 (high cyclic electron flow 1)

Identifier: 1.2.6
Parent bin: Photosynthesis > calvin cycle
